Pathway: Non-homologous end-joining - Agromyces badenianii
KEGG pathway agm03450
Organism: Agromyces badenianii (Prokaryotes > Bacteria > Actinomycetota > Agromyces)
The steps and any description are KEGG's general ones. This genome's genes are matched to them by orthology.
Only part of this genome's gene assignments is listed here.
Class: Genetic Information Processing > Replication and repair

[Genes]
DCE93_01325: ATP-dependent DNA ligase [K01971; EC 6.5.1.1]
DCE93_10590: DNA polymerase domain-containing protein [K01971; EC 6.5.1.1]
